Organism: Photobacterium gaetbulicola Gung47. Proteins placed by automatic annotation (unreviewed entries).

Sub-pathway: precorrin-2 from uroporphyrinogen III
Step 1 of 1: uroporphyrinogen-III C-methyltransferase (EC 2.1.1.107); precorrin-2 dehydrogenase (EC 1.3.1.76); sirohydrochlorin ferrochelatase (EC 4.99.1.4). Genes: cysG (H744_2c0013, A0A0C5WKL2)
  uroporphyrinogen III + 2 S-adenosyl-L-methionine = precorrin-2 + 2 S-adenosyl-L-homocysteine + H(+) [RHEA:32459]
  precorrin-2 + NAD(+) = sirohydrochlorin + NADH + 2 H(+) [RHEA:15613]
  siroheme + 2 H(+) = sirohydrochlorin + Fe(2+) [RHEA:24360]

Sub-pathway: sirohydrochlorin from precorrin-2
Step 1 of 1: precorrin-2 dehydrogenase (EC 1.3.1.76). Genes: H744_1c0851 (A0A0C5W399)
  precorrin-2 + NAD(+) = sirohydrochlorin + NADH + 2 H(+) [RHEA:15613]

Not placed at a step:
Other members. Genes: H744_2c2740 (A0A0C5WCH6), H744_2c1654 (A0A0C5WPS4)

Pathway: siroheme biosynthesis (porphyrin-containing compound metabolism) in Photobacterium gaetbulicola Gung47.
